EMBL GEMs Bacteroides paurosaccharolyticus JCM 15092, a genome-scale metabolic model of Bacteroides paurosaccharolyticus JCM 15092: subsystems with one or two reactions
The model file names no subsystems; reactions are grouped by the subsystem or pathway that their identifiers have in BiGG, VMH, KEGG or MetaCyc, so a group may be only a fragment of its pathway.

Ubiquinone and other terpenoid-quinone biosynthesis
- 2-Oxoglutarate + H+ + Isochorismate -> 2-Succinyl-6-hydroxy-2,4-cyclohexadiene-1-carboxylate + CO2 + Pyruvate in the cytosol. 2 succinyl 6 hydroxy 2 4 cyclohexadiene 1 carboxylate synthase (EC 2.2.1.9, 2.5.1.64, 4.1.1.71), encoded by WP_024994835.1.

Tyrosine metabolism
- 5-Carboxymethyl-2-hydroxymuconate -> 5-Carboxy-2-oxohept-3-enedioate in the cytosol. 5 carboxymethyl 2 hydroxymuconate delta isomerase (EC 5.3.3.10), no gene assigned.
- 2-Hydroxyhepta-2-4-dienedioate <-> 2-Oxohept-3-ene-1,7-dioate in the cytosol. 2-hydroxyhepta-2,4-diene-1,7-dioate isomerase, encoded by WP_024993066.1.

Pentose and glucuronate interconversions
- 2 H2O + Alpha-L-Arabinan (3 subunits) -> 3 L-Arabinose in the extracellular space. Alpha-N-arabinofuranosidase, encoded by WP_024994146.1.

Lipids
- Acetyl-CoA + Decanoyl CoA <-> 3-Oxododecanoyl-CoA + CoA in the cytosol. Acetyl CoA C acyltransferase  decanoyl CoA (EC 2.3.1.16), no gene assigned.
- NAD+ + Decanoyl CoA <-> Trans-Dec-2-enoyl-CoA + H+ + NADH in the cytosol. Acyl CoA dehydrogenase  decanoyl CoA (EC 1.1.1, 1.3.99.3), encoded by WP_024995032.1.

Aminosugars metabolism
- N-Acetyl-D-glucosamine 6-phosphate <-> N-Acetyl-D-glucosamine 1-phosphate in the cytosol. Phosphoacetylglucosamine mutase (EC 5.4.2.3), no gene assigned.

Propanoate metabolism
- ATP + CoA + Propionate (n-C3:0) -> AMP + Propanoyl-CoA + Diphosphate in the cytosol. Acetyl-CoA synthase (propionate) (EC 6.2.1.17), encoded by WP_024993339.1.
- ATP + Bicarbonate + Propanoyl-CoA -> ADP + H+ + (S)-Methylmalonyl-CoA + Phosphate in the cytosol. Propionyl-CoA carboxylase (EC 6.4.1.3), encoded by WP_024993561.1 or (WP_024993562.1 and WP_024994558.1).

Nucleotides
- DAMP + DATP <-> 2 DADP in the cytosol. Adenylate kinase (d form), encoded by WP_024994718.1.

Coenzymes and prosthetic groups
- 5-amino-1-(5-phospho-D-ribosyl)imidazole + H2O -> 4-Amino-5-hydroxymethyl-2-methylpyrimidine + Glycolaldehyde + 0.5 O2 + Phosphate in the cytosol. 4 amino 5 hydroxymethyl 2 methylpyrimidine synthetase, encoded by WP_034541795.1.

IMP Biosynthesis
- 5-amino-1-(5-phospho-D-ribosyl)imidazole + CO2 <-> 5-amino-1-(5-phospho-D-ribosyl)imidazole-4-carboxylate + H+ in the cytosol. Phosphoribosylaminoimidazole carboxylase (EC 4.1.1.21), encoded by WP_024993172.1.

Glycerolipid metabolism
- D-Glyceraldehyde + H+ + NADPH -> Glycerol + NADP+ in the cytosol. Alcohol dehydrogenase  glycerol  NADP (EC 1.1.1.72), encoded by WP_024993663.1.

Tryptophan metabolism
- H2O + NAD+ + Indole 3 acetaldehyde -> 2 H+ + NADH + Indole 3 acetate in the cytosol. Aldehyde dehydrogenase (indole-3-acetaldehyde, NAD) (EC 1.2.1.3), no gene assigned.

Starch metabolism
- 199 H2O + Amylose (n=300 repeat units, alpha-1,4-glc) -> 100 D-Glucose + 100 Maltose in the extracellular space. Amylose hydrolysis by alpha-1,4-amylase, encoded by WP_024993022.1.

Phenylalanine, tyrosine and tryptophan biosynthesis
- Chorismate + Ammonium -> Anthranilate + H+ + H2O + Pyruvate in the cytosol. Anthranilate synthase 2 (EC 4.1.3.27), encoded by WP_024993719.1 and WP_024993762.1.

Starch and sucrose metabolism
- H2O + Cellobiose -> 2 D-Glucose in the cytosol. Beta-glucosidase (EC 3.2.1.74), encoded by WP_024993896.1 or WP_034541984.1.
- H2O + Maltose -> 2 D-Glucose in the cytosol. Alpha glucosidase (EC 3.2.1.20), encoded by WP_024993024.1.

Aromatic Compound degradation
- NAD+ + Benzyl alcohol <-> H+ + NADH + Benzaldehyde in the cytosol. Benzyl alcohol dehydrogenase (EC 1.1.1.90), no gene assigned.
- H2O + NAD+ + Benzaldehyde -> 2 H+ + NADH + Benzoate in the cytosol. Benzaldehyde dehydrogenase (EC 1.2.1.29), no gene assigned.

Cellulose Metabolism
- Phosphate + Cellobiose <-> D-Glucose 1-phosphate + D-Glucose in the cytosol. Cellobiose phosphorylase (EC 2.4.1.20), encoded by WP_024994536.1.

Folate biosynthesis
- Dihydroneopterin -> Glycolaldehyde + 2 Amino 4 hydroxy 6 hydroxymethyl 7 8 dihydropteridine in the cytosol. Dihydroneopterin aldolase, encoded by WP_024992928.1.

Fatty acid synthesis
- 3 H+ + Malonyl-[acyl-carrier protein] + 2 NADPH + Octadecanoyl-ACP (n-C18:0ACP) -> Acyl carrier protein + CO2 + H2O + 2 NADP+ + Eicosanoyl-ACP (n-C20:0) in the cytosol. Fatty acid biosynthesis (n-C20:0), no gene assigned.

Phosphate and sulfur
- O2 + Flavin mononucleotide reduced + Sulfoacetate -> FMN + Glyoxylate + H+ + H2O + Sulfite in the cytosol. FMN dependent monooxygenase  sulfoacetate, no gene assigned.
- 4 H+ + 3 NADPH + Sulfite -> 3 H2O + Hydrogen sulfide + 3 NADP+ in the cytosol. Sulfite reductase  NADPH2 (EC 1.8.1.2), no gene assigned.

Respiratory chain
- NADP+ + Reduced ferredoxin <-> H+ + NADPH + Oxidized ferredoxin in the cytosol. FRDO (EC 1.18.1.2), encoded by WP_024992868.1 and WP_024992869.1.

Glucan Metabolism
- 3 H2O + Beta-1,3/1,4-glucan (Barley, n=4, Glc beta1->3,4 Glc) -> 4 D-Glucose in the cytosol. Glucan hydrolysis by beta-1,4- and beta-1,3 glucosidase, encoded by WP_024993896.1 or WP_034541984.1 or WP_084488471.1.
- 5 H2O + Beta-1,3/1,4-glucan (Barley, n=6, Glc beta1->3,4 Glc) -> 6 D-Glucose in the cytosol. Glucan hydrolysis by beta-1,4- and beta-1,3 glucosidase, encoded by WP_024993896.1 or WP_034541984.1 or WP_084488471.1.

Glycogen Metabolism
- 1124 H2O + Glycogen (n=1500 repeat units) (glc alpha 1,4/6 glc) -> 750 D-Glucose + 375 Maltose in the extracellular space. Glycogen hydrolysis by samylases, encoded by WP_024993022.1.

Calvin cycle/Pentose phosphate pathway
- (R)-S-Lactoylglutathione <-> Reduced glutathione + Methylglyoxal in the cytosol. Glyoxalase I; Ni-dependent (EC 4.4.1.5), encoded by WP_024994647.1.

Nitrite metabolism
- 2 H+ + NADH + Hydroxylamine -> H2O + NAD+ + Ammonium in the cytosol. Hydroxylamine reductase (EC 1.7.99.1), encoded by WP_024993734.1.

Carbohydrates and related molecules
- 3 H2O + Alpha L Arabinan -> 3 L-Arabinose in the extracellular space. Alpha N arabinofuranosidase, encoded by WP_024994873.1.

Laminarine Metabolism
- H2O + Laminaribiose -> 2 D-Glucose in the cytosol. Laminaribiase, encoded by WP_024993896.1 or WP_034541984.1.
- 14 H2O + Laminarin (n=30 repeat units, beta -1,3 glc) -> 15 Laminaribiose in the extracellular space. Laminarinase (extracellular), encoded by WP_084488471.1.

Polyprenyl Metabolism
- 2-C-methyl-D-erythritol 2,4-cyclodiphosphate + H+ -> 1-hydroxy-2-methyl-2-(E)-butenyl 4-diphosphate + H2O in the cytosol. 2C-methyl-D-erythritol 2,4 cyclodiphosphate dehydratase, no gene assigned.

Purine metabolism
- ATP + IDP -> ADP + ITP in the cytosol. Nucleoside diphosphate kinase  ATPIDP (EC 2.7.4.6), encoded by WP_024995078.1.

Biomass and maintenance functions
- ATP + H2O -> ADP + H+ + Phosphate in the cytosol. Nucleoside-triphosphatase (ATP) (EC 3.6.4.9), encoded by WP_024994090.1 or WP_024994312.1 or WP_024994334.1.
- ATP + H2O -> ADP + H+ + Phosphate in the cytosol. ATP maintenance requirement (EC 3.6.1.15, 3.6.1.3, 3.6.1.5), spontaneous (no gene).

Nitrate Reduction Pathway
- 5 H+ + Nitrite + 2 Ferredoxin (reduced form 4:2) -> H2O + 2 Ferredoxin (oxidized form 4:2) + Hydroxylamine in the cytosol. Nitrite Reductase (hydroxylamine forming), no gene assigned.

TCA cycle
- 2-Oxoglutarate + CoA + H+ + Oxidized ferredoxin -> CO2 + Succinyl-CoA + Reduced ferredoxin in the cytosol. 2-oxoglutarate synthase (rev) (EC 1.2.7.3), no gene assigned.
- ATP + Bicarbonate + Pyruvate -> ADP + H+ + Oxaloacetate + Phosphate in the cytosol. Pyruvate carboxylase (EC 6.4.1.1), encoded by WP_024993562.1 or WP_024993563.1 or WP_024994560.1.

Respiration
- ATP + Diphosphate -> ADP + Inorganic triphosphate in the cytosol. Polyphosphate kinase, encoded by WP_024995187.1.
- ATP + Phosphate -> ADP + Diphosphate in the cytosol. Polyphosphate kinase, encoded by WP_024995187.1.

CoA Biosynthesis
- D-4'-Phosphopantothenate + ATP + L-Cysteine -> N-((R)-4-Phosphopantothenoyl)-L-cysteine + AMP + H+ + Diphosphate in the cytosol. 4'-Phosphopantothenate:L-cysteine ligase (EC 6.3.2.5), no gene assigned.

Vitamin B6 metabolism
- O2 + Pyridoxine -> Hydrogen peroxide + Pyridoxal in the cytosol. Pyridoxine oxidase (EC 1.4.3.5), encoded by WP_024993889.1.

Secondary transporters
- H+ [extracellular space] + D-Sorbitol [extracellular space] -> H+ [cytosol] + D-Sorbitol [cytosol]. D sorbitol transport in via proton symport, encoded by WP_024993329.1.

Glycogen and sucrose metabolism
- D-Fructose 6-phosphate + UDPglucose -> H+ + Sucrose 6-phosphate + UDP in the cytosol. Sucrose phosphate synthase (EC 2.4.1.14), encoded by WP_024993101.1.

Glyoxylate and dicarboxylate metabolism
- Glyoxylate + L-Serine <-> Glycine + Hydroxypyruvate in the cytosol. Serine-glyoxilate aminotransferase (EC 2.6.1.45), no gene assigned.

Oxidoreduction of electron transfer metabolites
- H+ + NADPH + Succinyl-CoA <-> CoA + NADP+ + Succinic semialdehyde in the cytosol. Succinyl-coA reductase (NADPH) (EC 1.2.1.76), no gene assigned.

FUM transport
- Succinate [cytosol] + Fumarate [extracellular space] <-> Fumarate [cytosol] + Succinate [extracellular space]. Succinate:fumarate antiporter, encoded by WP_024993433.1.

Lipopolysaccharide biosynthesis
- DTDP-L-rhamnose + NADP+ <-> DTDP-4-dehydro-6-deoxy-L-mannose + H+ + NADPH in the cytosol. DTDP-4-dehydrorhamnose reductase (EC 1.1.1.133), encoded by WP_024993635.1.

Cofactor and Prosthetic Group Metabolism
- Hydrogen peroxide + Reduced thioredoxin -> 2 H2O + Oxidized thioredoxin in the cytosol. Hydrogen peroxide reductase (thioredoxin) (EC 1.11.1.16), encoded by (WP_024994088.1 and WP_024994322.1) or (WP_024994088.1 and WP_024994842.1) or (WP_024994088.1 and WP_034542008.1).

Thiamine metabolism
- H2O + Thiamin -> 4-Amino-5-hydroxymethyl-2-methylpyrimidine + 4-Methyl-5-(2-hydroxyethyl)-thiazole + H+ in the cytosol. Thiaminase (EC 3.5.99.2), no gene assigned.

Aromatic Compounds Degradation, Toluene Pathway
- H+ + NADH + O2 + Toluene -> H2O + NAD+ + Benzyl alcohol in the cytosol. Toluene monooxygenase  pWW0 (EC 1.14.13, 1.14.13.), no gene assigned.